L-arginine degradation via AST pathway in Pseudomonas asplenii

Class: Amino-acid degradation. Proteins placed by automatic annotation (unreviewed entries).

Sub-pathway: L-glutamate and succinate from L-arginine
Step 2 of 5: N-succinylarginine dihydrolase (EC 3.5.3.23). Genes: astB (PF66_06278, A0A0N0VIE4), astB (SAMN05216598_2782, A0A1H1V3C2)
  N(2)-succinyl-L-arginine + 2 H2O + 2 H(+) = N(2)-succinyl-L-ornithine + 2 NH4(+) + CO2 [RHEA:19533]
Step 4 of 5: succinylglutamate-semialdehyde dehydrogenase (EC 1.2.1.71). Genes: astD (PF66_06277, A0A0M9GBV3), astD (SAMN05216598_2781, A0A1H1V346)
  N-succinyl-L-glutamate 5-semialdehyde + NAD(+) + H2O = N-succinyl-L-glutamate + NADH + 2 H(+) [RHEA:10812]
Step 5 of 5: succinylglutamate desuccinylase (EC 3.5.1.96). Genes: astE (PF66_06280, A0A0M9GC04), astE (SAMN05216598_2784, A0A1H1V3P9)
  N-succinyl-L-glutamate + H2O = L-glutamate + succinate [RHEA:15169]
